# Streptomycin biosynthesis - Caulobacter flavus
KEGG pathway cfh00521
Organism: Caulobacter flavus (Prokaryotes > Bacteria > Alphaproteobacteria > Caulobacter)
Genes are placed on KEGG's reference pathway by orthology. The organism may not use every step.
Class: Metabolism > Biosynthesis of other secondary metabolites

dTDP-L-Rha biosynthesis, Glc-1P => dTDP-L-Rha (module M00793, complete in this genome):
(1) D-Glucose 1-phosphate => dTDP-glucose. dTTP + D-Glucose 1-phosphate <=> Diphosphate + dTDP-glucose (R02328, EC 2.7.7.24). Catalysed by glucose-1-phosphate thymidylyltransferase: rfbA (C1707_06495).
(2) dTDP-glucose => dTDP-4-oxo-6-deoxy-D-glucose. dTDP-glucose <=> dTDP-4-oxo-6-deoxy-D-glucose + H2O (R06513, EC 4.2.1.46). Catalysed by dTDP-glucose 4,6-dehydratase: rfbB (C1707_06505).
(3) dTDP-4-oxo-6-deoxy-D-glucose <=> dTDP-4-dehydro-beta-L-rhamnose (R06514, EC 5.1.3.13). Catalysed by dTDP-4-dehydrorhamnose 3,5-epimerase: rfbC (C1707_06635).
(4) dTDP-4-dehydro-beta-L-rhamnose => dTDP-L-rhamnose. dTDP-L-rhamnose + NADP+ <=> dTDP-4-dehydro-beta-L-rhamnose + NADPH + H+ (R02777, EC 1.1.1.133). Catalysed by dTDP-4-dehydrorhamnose reductase: rfbD (C1707_06500).

Further reactions:
D-Glucose 1-phosphate <=> D-Glucose 6-phosphate (R08639, EC 5.4.2.2). Catalysed by phosphoglucomutase: C1707_22150; phosphomannomutase / phosphoglucomutase: C1707_14735.
1D-myo-Inositol 3-phosphate => myo-Inositol. 1D-myo-Inositol 3-phosphate + H2O <=> myo-Inositol + Orthophosphate (R01187, EC 3.1.3.25). Catalysed by myo-inositol-1(or 4)-monophosphatase: C1707_00080, C1707_04220.
D-Glucose => D-Glucose 6-phosphate. ATP + D-Glucose <=> ADP + D-Glucose 6-phosphate (R00299, EC 2.7.1.2). Catalysed by glucokinase: glk (C1707_24780).

Modules complete in this genome:
dTDP-L-Rha biosynthesis, Glc-1P => dTDP-L-Rha (M00793)
